Organism: Carica papaya
Source: MapMan bin assignment (PLAZA 5.0)

Genes assigned to this bin (2):
- Cpa.g.sc2.288
- Cpa.g.sc19.38

MapMan bin: Cytoskeleton organisation > microfilament network > actin-membrane compartment interaction > NET-type actin-membrane nexus protein families > actin-binding protein (NET4)
Identifier: 20.2.5.1.4
Parent bin: Cytoskeleton organisation > microfilament network > actin-membrane compartment interaction > NET-type actin-membrane nexus protein families
